One subsystem of EMBL GEMs Phycicoccus dokdonensis DSM 22329, a genome-scale metabolic model of Phycicoccus dokdonensis DSM 22329: 6 reactions and 9 genes.
The model file names no subsystems; reactions are grouped by the subsystem or pathway that their identifiers have in BiGG, VMH, KEGG or MetaCyc, so a group may be only a fragment of its pathway.

reaction | equation | compartment | EC | gene rule | PMID
Alanine racemase | L-Alanine ⇌ D-Alanine | cytosol | 5.1.1.1 | WP_091785176.1 | -
D-Amino acid dehydrogenase | D-Alanine + Flavin adenine dinucleotide oxidized + H2O → Flavin adenine dinucleotide reduced + Ammonium + Pyruvate | cytosol | 1.4.99.1 | WP_091786522.1 | -
L-alanine transaminase | 2-Oxoglutarate + L-Alanine ⇌ L-Glutamate + Pyruvate | cytosol | 2.6.1.2 | WP_091780055.1 or WP_091783401.1 or WP_091787744.1 | -
Aspartate transaminase | 2-Oxoglutarate + L-Aspartate ⇌ L-Glutamate + Oxaloacetate | cytosol | 2.6.1.1 | WP_091780055.1 or WP_091787744.1 or WP_091788854.1 or WP_091789475.1 | -
Aspartate semialdehyde dehydrogenase  irreversible | 4-Phospho-L-aspartate + H+ + Nicotinamide adenine dinucleotide phosphate - reduced → L-Aspartate 4-semialdehyde + Nicotinamide adenine dinucleotide phosphate + Phosphate | cytosol | 1.2.1.11 | WP_091787930.1 | -
L-aspartate oxidase | L-Aspartate + H2O + O2 → Hydrogen peroxide + Ammonium + Oxaloacetate | cytosol | 1.4.3.2 | WP_091788411.1 | -

Subsystem: Alanine and Aspartate Metabolism